Fatty acid beta-oxidation in Shimia gijangensis

Class: Lipid metabolism. Proteins placed by automatic annotation (unreviewed entries).

Member: 3-hydroxyacyl-CoA dehydrogenase (EC 1.1.1.35). Genes: SAMN05444000_10387 (A0A1M6E2G2), SAMN05444000_10716 (A0A1M6I7I2), SAMN05444000_11038 (A0A1M6K9M0), SAMN05444000_11838 (A0A1M6PGM5), SAMN05444000_12734 (A0A1M6S2R1)
  a (3S)-3-hydroxyacyl-CoA + NAD(+) = a 3-oxoacyl-CoA + NADH + H(+) [RHEA:22432]
Other members. Genes: SAMN05444000_105184 (A0A1M6H0C8)
